Vesicle trafficking > post-Golgi trafficking > vesicle tethering > TRAPP-II complex-specific components > component TRAPPC13
Helianthus annuus, MapMan bin assignment (PLAZA 5.0)

Identifier: 22.3.4.6.4
Parent bin: Vesicle trafficking > post-Golgi trafficking > vesicle tethering > TRAPP-II complex-specific components

Genes assigned to this bin (2):
- HanXRQChr01g0003951
- HanXRQChr04g0124141
